Pathway: Ribosome - Primulina huaijiensis
KEGG pathway phua03010
Organism: Primulina huaijiensis (Eukaryotes > Plants > Eudicots > African violet family)
Genes are placed on KEGG's reference pathway by orthology. The organism may not use every step.
Only part of this genome's gene assignments is listed here.
Class: Genetic Information Processing > Translation

## Genes
- rrn4.5 (35116365): chloroplast 4.5S ribosomal RNA [K01984]
- rrn4.5 (35116385): chloroplast 4.5S ribosomal RNA [K01984]
- 140976938: large subunit ribosomal protein L10 [K02864]
- 140969284: large ribosomal subunit protein uL1z-like [K02865]
- 140988144: large ribosomal subunit protein uL1z-like [K02865]
- 140967396: large ribosomal subunit protein uL5-like [K02868]
- 140977717: large ribosomal subunit protein uL5-like isoform X1 [K02868]
- 140958313: large ribosomal subunit protein uL11-like [K02870]
- 140970107: large ribosomal subunit protein uL11-like [K02870]
- 140987390: large ribosomal subunit protein uL11-like [K02870]
- 140988596: large subunit ribosomal protein L14 [K02874]
- rpl14 (35116349): large subunit ribosomal protein L14 [K02874]
- 140973429: large ribosomal subunit protein eL14z-like [K02875]
- 140980102: large ribosomal subunit protein uL15c-like [K02876]
- rpl16 (35116350): large subunit ribosomal protein L16 [K02878]
- 140957478: large ribosomal subunit protein eL18y-like [K02883]
- 140960214: large ribosomal subunit protein eL19x-like [K02885]
- 140973326: large ribosomal subunit protein eL19y-like [K02885]
- 140964896: large subunit ribosomal protein L20 [K02887]
- rpl20 (35116336): large subunit ribosomal protein L20 [K02887]
- 140963626: large ribosomal subunit protein eL21z/eL21y [K02889]
- rpl22 (35116352): large subunit ribosomal protein L22 [K02890]
- 140965272: large ribosomal subunit protein eL22y-like [K02891]
- 140967238: large ribosomal subunit protein eL22z-like [K02891]
- rpl23 (35116354): large subunit ribosomal protein L23 [K02892]
- rpl23 (35116397): large subunit ribosomal protein L23 [K02892]
- 140958394: large ribosomal subunit protein uL14 [K02894]
- 140978665: large ribosomal subunit protein uL14 [K02894]
- 140982354: uncharacterized protein [K02897]
- 140974347: large ribosomal subunit protein uL24z-like [K02898]
- 140978599: large ribosomal subunit protein uL24z-like [K02898]
- 140974502: large subunit ribosomal protein L27 [K02899]
- 140975464: large ribosomal subunit protein uL15x-like [K02900]
- 140985574: large ribosomal subunit protein uL15x [K02900]
- 140980580: large subunit ribosomal protein L28 [K02902]
- 140975808: large ribosomal subunit protein eL28z-like [K02903]
- 140961277: large subunit ribosomal protein L29e [K02905]
- 140964083: large subunit ribosomal protein L30 [K02907]
- 140967869: large subunit ribosomal protein L30e [K02908]
- rpl32 (35116371): large subunit ribosomal protein L32 [K02911]
- 140971710: large ribosomal subunit protein eL33y-like [K02917]
- rpl36 (35116346): large subunit ribosomal protein L36 [K02919]
- 140972797: large ribosomal subunit protein eL43 [K02921]
- 140986552: large ribosomal subunit protein eL37x-like [K02922]
- 140960939: large ribosomal subunit protein eL38z/eL38y-like [K02923]
- 140972307: large ribosomal subunit protein eL38z/eL38y-like [K02923]
- 140967205: large ribosomal subunit protein eL42 [K02929]
- 140959460: large subunit ribosomal protein L4e [K02930]
- 140986910: large subunit ribosomal protein L5 [K02931]
- 140979380: large ribosomal subunit protein uL2-like [K02938]
- 140963756: large ribosomal subunit protein uL10-like [K02941]
- 140990110: uncharacterized protein [K02942]
- 140961795: small subunit ribosomal protein S1 [K02945]
- rps11 (35116345): small subunit ribosomal protein S11 [K02948]
- rps12 (35116337): small subunit ribosomal protein S12 [K02950]
- rps12 (35116398): small subunit ribosomal protein S12 [K02950]
- 140960434: small ribosomal subunit protein eS12-like [K02951]
- 140986990: small ribosomal subunit protein eS12-like [K02951]
- rps14 (35116304): small subunit ribosomal protein S14 [K02954]
- 140977280: small ribosomal subunit protein uS11x [K02955]
- rps15 (35116380): small subunit ribosomal protein S15 [K02956]
- 140981844: small ribosomal subunit protein uS8z/uS8w [K02957]
- 140978674: small ribosomal subunit protein uS19-like [K02958]
- 140987125: small ribosomal subunit protein uS9-like [K02960]
- rps18 (35116335): small subunit ribosomal protein S18 [K02963]
- 140974436: small ribosomal subunit protein eS19z-like [K02966]
- rps2 (35116288): small subunit ribosomal protein S2 [K02967]
- 140977119: small ribosomal subunit protein uS10y-like [K02969]
- 140983106: small ribosomal subunit protein uS10y-like [K02969]
- 140970381: small ribosomal subunit protein eS21y-like [K02971]
- 140960868: small ribosomal subunit protein uS12-like [K02973]
- 140971722: small ribosomal subunit protein uS12 [K02973]
- 140957436: small ribosomal subunit protein eS24z [K02974]
- 140973391: small ribosomal subunit protein eS24z-like [K02974]
- 140984908: small ribosomal subunit protein eS25 [K02975]
- 140957486: ubiquitin-ribosomal protein eS31 fusion protein-like [K02977]
- 140973239: ubiquitin-ribosomal protein eS31 fusion protein-like [K02977]
- 140978662: ubiquitin-ribosomal protein eS31 fusion protein [K02977]
- 140980322: ubiquitin-ribosomal protein eS31 fusion protein [K02977]
- 140987133: small ribosomal subunit protein uS14z/uS14y/uS14x [K02980]
- rps3 (35116351): small subunit ribosomal protein S3 [K02982]
- rps4 (35116308): small subunit ribosomal protein S4 [K02986]
- 140970993: small ribosomal subunit protein eS6-like [K02991]
- 140976675: small ribosomal subunit protein eS6-like [K02991]
- rps7 (35116391): small subunit ribosomal protein S7 [K02992]
- rps7 (35116403): small subunit ribosomal protein S7 [K02992]
- rps8 (35116348): small subunit ribosomal protein S8 [K02994]
- 140990676: small subunit ribosomal protein S9 [K02996]
- 140957819: small ribosomal subunit protein RACK1-like [K14753]
- 140965683: small ribosomal subunit protein RACK1 [K14753]
- 140972861: small ribosomal subunit protein RACK1-like [K14753]
- 140978371: small ribosomal subunit protein RACK1 [K14753]
- 140981077: uncharacterized protein isoform X1 [K15033; EC 3.1.1.29]
- 140979673: small subunit ribosomal protein S33 [K17411]
- 140962821: large subunit ribosomal protein L41 [K17422]
- 140990635: large subunit ribosomal protein L43 [K17424]
- 140976691: uncharacterized protein [K17428]
- 140967822: large subunit ribosomal protein L54 [K17435]
- rrn16 (35116361): chloroplast 16S ribosomal RNA [K26195]
- rrn16 (35116389): chloroplast 16S ribosomal RNA [K26195]
- rrn23 (35116364): chloroplast 23S ribosomal RNA [K26196]
- rrn23 (35116386): chloroplast 23S ribosomal RNA [K26196]
- rrn5 (35116366): chloroplast 5S ribosomal RNA [K28351]
- rrn5 (35116384): chloroplast 5S ribosomal RNA [K28351]
